AMP biosynthesis via de novo pathway in Streptomyces regalis

Class: Purine metabolism. Proteins placed by automatic annotation (unreviewed entries).

Sub-pathway: AMP from IMP
Step 1 of 2: adenylosuccinate synthase (EC 6.3.4.4). Genes: purA (ADL12_43310, A0A101J8I5)
  IMP + L-aspartate + GTP = N(6)-(1,2-dicarboxyethyl)-AMP + GDP + phosphate + 2 H(+) [RHEA:15753]
Step 2 of 2: adenylosuccinate lyase (EC 4.3.2.2). Genes: ADL12_21975 (A0A101JUE1)
  (2S)-2-[5-amino-1-(5-phospho-beta-D-ribosyl)imidazole-4-carboxamido]succinate = 5-amino-1-(5-phospho-beta-D-ribosyl)imidazole-4-carboxamide + fumarate [RHEA:23920]
  N(6)-(1,2-dicarboxyethyl)-AMP = fumarate + AMP [RHEA:16853]
